Porphyrin and chlorophyll metabolism in Methylophilus sp. Leaf414
Subsystem of Methylophilus_sp__Leaf414_SEED_model (roschlec/phdproject), a genome-scale metabolic model of Methylophilus sp. Leaf414. It holds 29 reactions and 22 genes.
The model file names no subsystems; reactions are grouped by the subsystem or pathway that their identifiers have in BiGG, VMH, KEGG or MetaCyc, so a group may be only a fragment of its pathway.

1. Uroporphyrinogen I carboxy-lyase (rxn03384_c0), EC 4.1.1.37
   4 H+ + UroporphyrinogenI <=> 4 CO2 + CoproporphyrinogenI  (cytosol_0)
   Genes: fig|6666666.367529.peg.2633

2. 5 aminolevulinate hydro lyase adding 5 aminolevulinate and cyclizing porphobilinogen forming (rxn00029_c0), EC 4.2.1.24
   2 5-Aminolevulinate => 2 H2O + H+ + Porphobilinogen  (cytosol_0)
   Genes: fig|6666666.367529.peg.979

3. porphobilinogen 4 2 carboxyethyl 3 carboxymethylpyrrol 2 ylmethyltransferase hydrolysing (rxn00060_c0), EC 2.5.1.61, 4.3.1.8
   H2O + 4 Porphobilinogen => 4 NH3 + Hydroxymethylbilane  (cytosol_0)
   Genes: fig|6666666.367529.peg.1093

4. Hydroxymethylbilane hydro-lyase(cyclizing) (rxn02264_c0), EC 4.2.1.75
   Hydroxymethylbilane <=> H2O + UroporphyrinogenIII  (cytosol_0)
   Genes: fig|6666666.367529.peg.1094 or fig|6666666.367529.peg.2278

5. Uroporphyrinogen-III carboxy-lyase (rxn02288_c0), EC 4.1.1.37
   4 H+ + UroporphyrinogenIII <=> 4 CO2 + CoproporphyrinogenIII  (cytosol_0)
   Genes: fig|6666666.367529.peg.2633

6. coproporphyrinogen III S adenosyl L methionine oxidoreductasedecarboxylating (rxn04704_c0), EC 1.3.98.3, 1.3.99.22
   2 S-Adenosyl-L-methionine + CoproporphyrinogenIII <=> 2 CO2 + 2 L-Methionine + ProtoporphyrinogenIX + 2 5'-Deoxyadenosine  (cytosol_0)
   Genes: fig|6666666.367529.peg.352

7. Coproporphyrinogen:oxygen oxidoreductase(decarboxylating) (rxn02303_c0), EC 1.3.3.3
   O2 + 2 H+ + CoproporphyrinogenIII <=> 2 H2O + 2 CO2 + ProtoporphyrinogenIX  (cytosol_0)
   Genes: fig|6666666.367529.peg.2816

8. L-threonine-O-3-phosphate carboxy-lyase (rxn04385_c0), EC 4.1.1.81
   H+ + L-Threonine phosphate => CO2 + (R)-1-Aminopropan-2-yl phosphate  (cytosol_0)
   Genes: fig|6666666.367529.peg.1303

9. adenosylcobyric acid:(R)-1-aminopropan-2-yl phosphate ligase (rxn04384_c0), EC 6.3.1.10
   ATP + (R)-1-Aminopropan-2-yl phosphate + Adenosylcobyric acid <=> ADP + Phosphate + H+ + Adenosyl cobinamide phosphate  (cytosol_0)
   Genes: fig|6666666.367529.peg.1304

10. Adenosyl cobinamide kinase (rxn03536_c0), EC 2.7.1.156
   ATP + Adenosyl cobinamide <=> ADP + H+ + Adenosyl cobinamide phosphate  (cytosol_0)
   Genes: fig|6666666.367529.peg.1308

11. Adenosyl cobinamide phosphate guanyltransferase (rxn03537_c0), EC 2.7.7.62
   GTP + Adenosyl cobinamide phosphate <=> PPi + H+ + Adenosylcobinamide-GDP  (cytosol_0)
   Genes: fig|6666666.367529.peg.1308

12. Adenosylcobalamin 5'-phosphate synthase (rxn03538_c0), EC 2.7.8.26
   alpha-Ribazole + Adenosylcobinamide-GDP <=> H+ + GMP + Calomide  (cytosol_0)
   Genes: fig|6666666.367529.peg.1301

13. rxn04413 (rxn04413_c0), EC 2.7.1.156
   GTP + Adenosyl cobinamide <=> GDP + H+ + Adenosyl cobinamide phosphate  (cytosol_0)
   Genes: fig|6666666.367529.peg.1308

14. precorrin-8X methylmutase (rxn04052_c0), EC 5.4.1.2, 5.4.99.60
   2 H+ + Cobalt-precorrin 8 <=> Cobyrinate  (cytosol_0)
   Genes: fig|6666666.367529.peg.1946 or fig|6666666.367529.peg.1942

15. cob(II)yrinic acid-a,c-diamide:FMN oxidoreductase (rxn11650_c0), EC 1.16.8.1
   FMNH2 + 2 Cob(II)yrinate diamide <=> FMN + 3 H+ + 2 Cob(I)yrinate diamide  (cytosol_0)
   Genes: fig|6666666.367529.peg.1310

16. ATP:cob(I)yrinic acid-a,c-diamide Cobeta-adenosyltransferase (rxn03535_c0), EC 2.5.1.17
   ATP + H+ + Cob(I)yrinate diamide <=> Triphosphate + Adenosyl cobyrinate diamide  (cytosol_0)
   Genes: fig|6666666.367529.peg.1312

17. ATP:cobinamide Cobeta-adenosyltransferase (rxn05029_c0), EC 2.5.1.17
   ATP + H+ + Cobinamide <=> Triphosphate + Adenosyl cobinamide  (cytosol_0)
   Genes: fig|6666666.367529.peg.1312

18. adenosylcobyric acid:(R)-1-aminopropan-2-ol ligase (ADP-forming) (rxn05054_c0), EC 6.3.1.10
   ATP + 1-Aminopropan-2-ol + Adenosylcobyric acid <=> ADP + Phosphate + H+ + Adenosyl cobinamide  (cytosol_0)
   Genes: fig|6666666.367529.peg.1304

19. adenosylcobyric acid synthase (glutamine-hydrolysing) (rxn03540_c0), EC 6.3.5.10
   4 H2O + 4 ATP + 4 L-Glutamine + Adenosyl cobyrinate diamide <=> 4 ADP + 4 Phosphate + 4 L-Glutamate + 4 H+ + Adenosylcobyric acid  (cytosol_0)
   Genes: fig|6666666.367529.peg.1305

20. L-Glutamate:tRNA(Glu) ligase (AMP-forming) (rxn06937_c0), EC 6.1.1.17, 6.1.1.24
   ATP + L-Glutamate + tRNA-Glu => PPi + AMP + H+ + L-Glutamyl-tRNA-Glu  (cytosol_0)
   Genes: fig|6666666.367529.peg.156

21. L glutamate semialdehyde NADP plus oxidoreductaseL glutamyl tRNAGlu forming (rxn06591_c0), EC 1.2.1.70
   NADPH + H+ + L-Glutamyl-tRNA-Glu <=> NADP + L-Glutamate1-semialdehyde + tRNA-Glu  (cytosol_0)
   Genes: fig|6666666.367529.peg.971

22. Nicotinate nucleotide dimethylbenzimidazole phospho D ribosyltransferase (rxn02897_c0), EC 2.4.2.21
   Nicotinate ribonucleotide + Dimethylbenzimidazole <=> H+ + Niacin + alpha-Ribazole 5'-phosphate  (cytosol_0)
   Genes: fig|6666666.367529.peg.1300

23. alpha-ribazole 5-phosphate phosphatase (rxn03150_c0), EC 3.1.3.73
   H2O + alpha-Ribazole 5'-phosphate => Phosphate + alpha-Ribazole  (cytosol_0)
   Genes: fig|6666666.367529.peg.1302

24. Precorrin 8X 11,12-methylmutase (rxn03512_c0), EC 5.4.1.2, 5.4.99.61
   3 H+ + Precorrin 8 <=> Hydrogenobyrinate  (cytosol_0)
   Genes: fig|6666666.367529.peg.1946 or fig|6666666.367529.peg.1942

25. protoheme ferro lyase protoporphyrin forming (rxn00224_c0), EC 4.99.1.1
   Protoporphyrin + Fe2+ <=> Heme + 2 H+  (cytosol_0)
   Genes: fig|6666666.367529.peg.2096

26. protoheme IX farnesyltransferase (rxn08707_c0), EC 2.5.1.-
   H2O + Heme + Farnesyldiphosphate <=> PPi + H+ + hemeO  (cytosol_0)
   Genes: fig|6666666.367529.peg.1766

27. Protoporphyrinogen-IX:oxygen oxidoreductase (rxn02304_c0), EC 1.3.3.4
   2 Protoporphyrin + 6 H2O => 3 O2 + 2 ProtoporphyrinogenIX  (cytosol_0)
   Genes: unknown gene

28. S-Adenosyl-L-methionine:uroporphyrin-III C-methyltransferase (rxn02774_c0), EC 1.3.1.76
   NAD + Precorrin 2 => 2 H+ + NADH + Sirohydrochlorin  (cytosol_0)
   Genes: unknown gene

29. S-Adenosyl-L-methionine:uroporphyrin-III C-methyltransferase (rxn02056_c0), EC 4.99.1.4
   Sirohydrochlorin + Fe2+ => Siroheme + 2 H+  (cytosol_0)
   Genes: unknown gene